YL32 (AGStecher/OMM12-Resource): L-tyrosine degradation V (Stickland reaction)
Organism: Enterocloster clostridioformis
8 reactions and 5 genes.

- 2-Oxoglutarate + L-Tryptophan <=> L-Glutamate + Indolepyruvate in the cytosol. L-Tryptophan:2-oxoglutarate aminotransferase (EC 2.6.1.1, 2.6.1.57, 2.6.1.27), encoded by QQR03154_1 or QQR03431_1. KEGG R00684; MetaNetX MNXR104947.
- 2-Oxoglutarate + 5-Hydroxy-L-tryptophan <=> L-Glutamate + 5-Hydroxyindolepyruvate in the cytosol. 5-Hydroxy-L-tryptophan:2-oxoglutarate aminotransferase (EC 2.6.1.1, 2.6.1.57, 2.6.1.27), encoded by QQR03154_1 or QQR03431_1. MetaNetX MNXR107675.
- H+ + PLCT + Cinnamoyl-CoA => (E)-Cinnamate + (R)-Phenyllactyl-CoA in the cytosol. (E)-cinnamoyl-CoA:(R)-phenyllactate CoA-transferase (EC 2.8.3.17), encoded by QQR04128_1. KEGG R07796; MetaNetX MNXR111381.
- (E)-Cinnamate + ETF-Reduced => H+ + ETF-Oxidized + Phenylpropanoate in the cytosol. 3-(aryl)acrylate reductase (EC 1.3.8.15), encoded by QQQ99477_1 or QQR01417_1.
- Indolelactate + (E)-3-(indol-3-yl)acryloyl-CoA <=> (R)-3-(indol-3-yl)lactoyl-CoA + (2E)-3-(1H-indol-3-yl)prop-2-enoate in the cytosol. 3-(aryl)acryloyl-CoA:(R)-3-(aryl)lactate CoA-transferase (EC 2.8.3.17), encoded by QQR04128_1.
- ETF-Reduced + (2E)-3-(1H-indol-3-yl)prop-2-enoate => H+ + ETF-Oxidized + 3-(1H-indol-3-yl)propanoate in the cytosol. 3-(aryl)acrylate reductase (EC 1.3.8.15), encoded by QQQ99477_1 or QQR01417_1.
- 4-Coumaroyl-CoA + (R)-3-(4-Hydroxyphenyl)lactate <=> 4-Coumarate + (2R)-2-hydroxy-3-(4-hydroxyphenyl)propanoyl-CoA in the cytosol. 3-(aryl)acryloyl-CoA:(R)-3-(aryl)lactate CoA-transferase (EC 2.8.3.17), encoded by QQR04128_1.
- ETF-Reduced + 4-Coumarate => H+ + ETF-Oxidized + Phloretate in the cytosol. 3-(aryl)acrylate reductase (EC 1.3.8.15), encoded by QQQ99477_1 or QQR01417_1.